Organism: Mucilaginibacter polytrichastri. Proteins placed by automatic annotation (unreviewed entries).

Member: glycine hydroxymethyltransferase (EC 2.1.2.1). Genes: glyA (RG47T_4998, A0A1Q6A683)
  (6R)-5,10-methylene-5,6,7,8-tetrahydrofolate + glycine + H2O = (6S)-5,6,7,8-tetrahydrofolate + L-serine [RHEA:15481]
Member: methylenetetrahydrofolate reductase (NADH) (EC 1.5.1.54); methylenetetrahydrofolate reductase [NAD(P)H] (EC 1.5.1.20). Genes: RG47T_4353 (A0A1Q6A4D9)
  (6S)-5-methyl-5,6,7,8-tetrahydrofolate + NAD(+) = (6R)-5,10-methylene-5,6,7,8-tetrahydrofolate + NADH + H(+) [RHEA:19821]
Member: methylenetetrahydrofolate dehydrogenase (NADP(+)) (EC 1.5.1.5); methenyltetrahydrofolate cyclohydrolase (EC 3.5.4.9). Genes: folD (RG47T_1436, A0A1Q5ZW51)
  (6R)-5,10-methylene-5,6,7,8-tetrahydrofolate + NADP(+) = (6R)-5,10-methenyltetrahydrofolate + NADPH [RHEA:22812]
  (6R)-5,10-methenyltetrahydrofolate + H2O = (6R)-10-formyltetrahydrofolate + H(+) [RHEA:23700]

Pathway: tetrahydrofolate interconversion (one-carbon metabolism) in Mucilaginibacter polytrichastri.
